A KEGG organism pathway
Organism: Empidonax traillii (willow flycatcher) (Eukaryotes > Animals > Birds > Passeriformes)
Projected from a reference pathway through KEGG orthologs, so not all of it need apply to this organism.

[Interactions and regulation (reference wiring, genes placed by orthology)]
* LPAR1/114069483 [LPAR1] is linked to 1-Acyl-sn-glycerol 3-phosphate (relation type not given).
* GJA1 binds GJA1.
* EGF group (EGF, PDGFA, PDGFB, PDGFC, PDGFD) activates EGFR/PDGFRA/PDGFRB.
* EGFR/PDGFRA/PDGFRB activates GRB2 and SRC.
* GRB2 activates SOS1/SOS2.
* SOS1/SOS2 activates HRAS/KRAS/NRAS.
* HRAS/KRAS/NRAS activates RAF1.
* RAF1 activates MAP2K1/MAP2K2.
* MAP2K1/MAP2K2 activates MAPK1.
* MAPK1 inhibits GJA1/GJD2 by phosphorylation.
* GJA1/GJD2 binds GJA1/GJD2 and TJP1.
* SRC activates MAP3K2.
* SRC acts indirectly on GJA1/GJD2.
* MAP3K2 activates MAP2K5.
* CSNK1D activates GJA1 by phosphorylation.
* GJA1 binds TUBA4A group (TUBA4A, TUBA8, 114061402 [TUBA], 114064794 [TUBA]) and TUBB1 group (TUBB1, TUBB6, TUBB4B, TUBB3, 114062386 [TUBB]).
* ADRB1 is linked to L-Noradrenaline (relation type not given).
* ADRB1 activates GNAS.
* GNAS activates ADCY1 group (ADCY1, ADCY2, ADCY5, ADCY7, ADCY8, ADCY9, 114071073 [ADCY6]).
* ADCY1 group is linked to PRKACB via 3',5'-Cyclic AMP.
* PRKACB acts indirectly on GJA1/GJD2.
* CDK1 inhibits GJA1/GJD2 by phosphorylation.
* DRD1 is linked to Dopamine (relation type not given).
* DRD1 activates GNAS.
* DRD2 is linked to Dopamine (relation type not given).
* HTR2B/HTR2A/HTR2C is linked to Serotonin (relation type not given).
* HTR2B/HTR2A/HTR2C activates 114071969 [GNAQ]/114066350 [GNA11].
* 114071969 [GNAQ]/114066350 [GNA11] activates PLCB4/PLCB1/PLCB2.
* PLCB4/PLCB1/PLCB2 is linked to PRKCA/PRKCB via Diacylglycerol.
* PLCB4/PLCB1/PLCB2 is linked to ITPR1/ITPR2/ITPR3 via D-myo-Inositol 1,4,5-trisphosphate.
* PRKCA/PRKCB acts indirectly on GJA1/GJD2.
* ITPR1/ITPR2/ITPR3 is linked to PRKCA/PRKCB via Calcium cation.
* GRM5 is linked to L-Glutamate (relation type not given).
* GRM5 activates 114071969 [GNAQ]/114066350 [GNA11].
* GUCY1A1 group (GUCY1A1, GUCY1A2, GUCY1B1, 114070416 [GUCY1B]) is linked to PRKG1/PRKG2 via 3',5'-Cyclic GMP.
* GUCY1A1 group is linked to Nitric oxide (relation type not given).
* PRKG1/PRKG2 acts indirectly on GJA1/GJD2.

[Genes]
* CDK1 (114063899): cyclin-dependent kinase 1 isoform X1 [K02087; EC 2.7.11.22, 2.7.11.23]
* PRKCA (114060678): protein kinase C alpha type isoform X1 [K02677; EC 2.7.11.13]
* HRAS (114064818): GTPase HRas [K02833]
* SOS1 (114060067): son of sevenless homolog 1 isoform X1 [K03099]
* SOS2 (114070305): son of sevenless homolog 2 [K03099]
* ADRB1 (114066977): adrenergic receptor beta-1 [K04141]
* DRD1 (114066387): dopamine receptor D1 [K04144]
* DRD2 (114056264): dopamine receptor D2 [K04145]
* HTR2B (114057602): 5-hydroxytryptamine receptor 2 [K04157]
* HTR2A (114064170): 5-hydroxytryptamine receptor 2 [K04157]
* HTR2C (114067317): 5-hydroxytryptamine receptor 2 [K04157]
* 114069483: lysophosphatidic acid receptor 1-B-like [K04289]
* LPAR1 (114072958): lysophosphatidic acid receptor 1 [K04289]
* PRKACB (114064916): cAMP-dependent protein kinase catalytic subunit beta isoform X1 [K04345; EC 2.7.11.11]
* EGF (114062174): pro-epidermal growth factor isoform X1 [K04357]
* PDGFA (114054750): platelet-derived growth factor subunit A isoform X1 [K04359]
* EGFR (114057239): epidermal growth factor receptor isoform X1 [K04361; EC 2.7.10.1]
* PDGFRA (114058301): platelet-derived growth factor receptor alpha [K04363; EC 2.7.10.1]
* GRB2 (114063378): growth factor receptor-bound protein 2 [K04364]
* RAF1 (114059216): RAF proto-oncogene serine/threonine-protein kinase isoform X1 [K04366; EC 2.7.11.1]
* MAP2K1 (114055284): dual specificity mitogen-activated protein kinase kinase 1 [K04368; EC 2.7.12.2]
* MAP2K2 (114068839): dual specificity mitogen-activated protein kinase kinase 2 [K04369; EC 2.7.12.2]
* MAPK1 (114061800): mitogen-activated protein kinase 1 [K04371; EC 2.7.11.24]
* MAP3K2 (114055550): mitogen-activated protein kinase kinase kinase 2 [K04420; EC 2.7.11.25]
* MAP2K5 (114065084): mitogen-activated protein kinase kinase 5 [K04463; EC 2.7.12.2]
* GRM5 (114063510): metabotropic glutamate receptor 5 [K04604]
* GNAS (114056214): guanine nucleotide-binding protein G(s) subunit alpha [K04632]
* 114071969: guanine nucleotide-binding protein G(q) subunit alpha-like [K04634]
* 114066350: guanine nucleotide-binding protein subunit alpha-11 [K04635]
* ITPR1 (114062422): inositol 1,4,5-triphosphate receptor type 1 [K04958]
* ITPR2 (114064981): inositol 1,4,5-triphosphate receptor type 2 [K04959]
* ITPR3 (114064083): inositol 1,4,5-triphosphate receptor type 3 [K04960]
* PDGFRB (114063193): platelet-derived growth factor receptor beta [K05089; EC 2.7.10.1]
* PDGFC (114057056): platelet-derived growth factor C [K05450]
* PDGFD (114065863): platelet-derived growth factor D isoform X1 [K05450]
* TJP1 (114064909): tight junction protein 1 [K05701]
* SRC (114058090): proto-oncogene tyrosine-protein kinase Src isoform X1 [K05704; EC 2.7.10.2]
* PLCB4 (114057366): 1-phosphatidylinositol 4,5-bisphosphate phosphodiesterase beta-4 isoform X1 [K05858; EC 3.1.4.11]
* PLCB1 (114065074): 1-phosphatidylinositol 4,5-bisphosphate phosphodiesterase beta-1 isoform X1 [K05858; EC 3.1.4.11]
* PLCB2 (114067935): 1-phosphatidylinositol 4,5-bisphosphate phosphodiesterase beta-2 isoform X1 [K05858; EC 3.1.4.11]
* GJA1 (114066034): gap junction alpha-1 protein [K07372]
* GJD2 (114055304): gap junction delta-2 protein [K07373]
* TUBA4A (114055068): tubulin alpha [K07374]
* 114061402: tubulin alpha [K07374]
* 114064794: tubulin alpha [K07374]
* TUBA8 (114068958): tubulin alpha [K07374]
* TUBB1 (114056208): tubulin beta [K07375]
* TUBB6 (114058226): tubulin beta [K07375]
* 114062386: tubulin beta [K07375]
* TUBB4B (114067145): tubulin beta [K07375]
* TUBB3 (114068256): tubulin beta [K07375]
* PRKG1 (114065114): cGMP-dependent protein kinase 1 [K07376; EC 2.7.11.12]
* KRAS (114068618): GTPase KRas isoform X1 [K07827]
* NRAS (114064402): GTPase NRas [K07828]
* ADCY1 (114068677): adenylate cyclase 1 [K08041; EC 4.6.1.1]
* ADCY2 (114055132): adenylate cyclase 2 [K08042; EC 4.6.1.1]
* ADCY5 (114058103): adenylate cyclase 5 [K08045; EC 4.6.1.1]
* 114071073: adenylate cyclase 6 [K08046; EC 4.6.1.1]
* ADCY7 (114055552): adenylate cyclase 7 [K08047; EC 4.6.1.1]
* ADCY8 (114065892): adenylate cyclase 8 [K08048; EC 4.6.1.1]
* ADCY9 (114057021): adenylate cyclase 9 [K08049; EC 4.6.1.1]
* CSNK1D (114060339): casein kinase I isoform X1 [K08959; EC 2.7.11.1]
* GUCY1A1 (114065469): guanylate cyclase soluble subunit alpha [K12318; EC 4.6.1.2]
* GUCY1A2 (114066011): guanylate cyclase soluble subunit alpha [K12318; EC 4.6.1.2]
* GUCY1B1 (114065470): guanylate cyclase soluble subunit beta [K12319; EC 4.6.1.2]
* 114070416: guanylate cyclase soluble subunit beta [K12319; EC 4.6.1.2]
* PDGFB (114055364): platelet-derived growth factor subunit B [K17386]
* PRKG2 (114059161): cGMP-dependent protein kinase 2 [K19477; EC 2.7.11.12]
* PRKCB (114064309): classical protein kinase C beta type [K19662; EC 2.7.11.13]

The pathway described above: Gap junction - Empidonax traillii (willow flycatcher)
KEGG pathway etl04540
Class: Cellular Processes > Cellular community - eukaryotes

Gap junctions contain intercellular channels that allow direct communication between the cytosolic compartments of adjacent cells. Each gap junction channel is formed by docking of two 'hemichannels', each containing six connexins, contributed by each neighboring cell. These channels permit the direct transfer of small molecules including ions, amino acids, nucleotides, second messengers and other metabolites between adjacent cells. Gap junctional communication is essential for many physiological events, including embryonic development, electrical coupling, metabolic transport, apoptosis, and tissue homeostasis. Communication through Gap Junction is sensitive to a variety of stimuli, including changes in the level of intracellular Ca2+, pH, transjunctional applied voltage and phosphorylation/dephosphorylation processes. This figure represents the possible activation routes of different protein kinases involved in Cx43 and Cx36 phosphorylation.
